Organism: Dissulfurispira thermophila. Proteins placed by automatic annotation (unreviewed entries).

Sub-pathway: (S)-dihydroorotate from bicarbonate
Step 1 of 3: carbamoyl-phosphate synthase (glutamine-hydrolyzing) (EC 6.3.5.5); glutaminase (EC 3.5.1.2). Genes: carA (JZK55_11070, A0A7G1H073)
  hydrogencarbonate + L-glutamine + 2 ATP + H2O = carbamoyl phosphate + L-glutamate + 2 ADP + phosphate + 2 H(+) [RHEA:18633]
  L-glutamine + H2O = L-glutamate + NH4(+) [RHEA:15889]
Step 1 of 3: carbamoyl-phosphate synthase (glutamine-hydrolyzing) (EC 6.3.5.5); carbamoyl-phosphate synthase (ammonia) (EC 6.3.4.16). Genes: carB (JZK55_11100, A0A7G1H0T4)
  hydrogencarbonate + L-glutamine + 2 ATP + H2O = carbamoyl phosphate + L-glutamate + 2 ADP + phosphate + 2 H(+) [RHEA:18633]
  hydrogencarbonate + NH4(+) + 2 ATP = carbamoyl phosphate + 2 ADP + phosphate + 2 H(+) [RHEA:18029]
Step 2 of 3: aspartate carbamoyltransferase (EC 2.1.3.2). Genes: pyrB (JZK55_11050, A0A7G1H202)
  carbamoyl phosphate + L-aspartate = N-carbamoyl-L-aspartate + phosphate + H(+) [RHEA:20013]
Step 3 of 3: dihydroorotase (EC 3.5.2.3). Genes: pyrC (JZK55_11060, A0A7G1H0E6)
  (S)-dihydroorotate + H2O = N-carbamoyl-L-aspartate + H(+) [RHEA:24296]

Sub-pathway: UMP from orotate
Step 1 of 2: orotate phosphoribosyltransferase (EC 2.4.2.10). Genes: pyrE (JZK55_02990, A0A7G1H121)
  orotidine 5'-phosphate + diphosphate = orotate + 5-phospho-alpha-D-ribose 1-diphosphate [RHEA:10380]
Step 2 of 2: orotidine-5'-phosphate decarboxylase (EC 4.1.1.23). Genes: pyrF (JZK55_15970, A0A7G1H1I5)
  orotidine 5'-phosphate + H(+) = UMP + CO2 [RHEA:11596]

Not placed at a step:
Member. Genes: pyrD (JZK55_13400, A0A7G1H1C9)
  (S)-dihydroorotate + A = orotate + AH2 [RHEA:18073]
Other members. Genes: pyrK (JZK55_13410, A0A7G1H2K8)

Pathway: UMP biosynthesis via de novo pathway (pyrimidine metabolism) in Dissulfurispira thermophila.
